Organism: Salinimicrobium sediminis. Proteins placed by automatic annotation (unreviewed entries).

Sub-pathway: protein N(6)-(lipoyl)lysine from octanoyl-[acyl-carrier-protein]
Step 1 of 2: lipoyl(octanoyl) transferase (EC 2.3.1.181). Genes: lipB (SAMN06296241_1557, A0A285X3X3)
  octanoyl-[ACP] + L-lysyl-[protein] = N(6)-octanoyl-L-lysyl-[protein] + holo-[ACP] + H(+) [RHEA:17665]
Step 2 of 2: lipoyl synthase (EC 2.8.1.8). Genes: lipA (SAMN06296241_2432, A0A285X8W5)
  [[Fe-S] cluster scaffold protein carrying a second [4Fe-4S](2+) cluster] + N(6)-octanoyl-L-lysyl-[protein] + 2 oxidized [2Fe-2S]-[ferredoxin] + 2 S-adenosyl-L-methionine + 4 H(+) = [[Fe-S] cluster scaffold protein] + N(6)-[(R)-dihydrolipoyl]-L-lysyl-[protein] + 4 Fe(3+) + 2 hydrogen sulfide + 2 5'-deoxyadenosine + 2 L-methionine + 2 reduced [2Fe-2S]-[ferredoxin] [RHEA:16585]

Pathway: protein lipoylation via endogenous pathway (protein modification) in Salinimicrobium sediminis.
